L-cysteine biosynthesis in Sedimentitalea arenosa

Class: Amino-acid biosynthesis. Proteins placed by automatic annotation (unreviewed entries).

Sub-pathway: L-cysteine from L-serine
Step 1 of 2: serine O-acetyltransferase (EC 2.3.1.30). Genes: cysE (JF290_17695, A0A8J7LXB2)
  L-serine + acetyl-CoA = O-acetyl-L-serine + CoA [RHEA:24560]
